L-leucine biosynthesis in Methanotorris formicicus Mc-S-70

Class: Amino-acid biosynthesis. Proteins placed by automatic annotation (unreviewed entries).

Sub-pathway: L-leucine from 3-methyl-2-oxobutanoate
Step 2 of 4: 3-isopropylmalate dehydratase (EC 4.2.1.33). Genes: leuD (MetfoDRAFT_1838, H1L1B4), leuC (MetfoDRAFT_1855, H1L1D1), leuD (MetfoDRAFT_1917, H1L1J3), leuC (MetfoDRAFT_1980, H1L1Q6)
  (2R,3S)-3-isopropylmalate = (2S)-2-isopropylmalate [RHEA:32287]
Step 4 of 4: branched-chain-amino-acid transaminase (EC 2.6.1.42). Genes: ilvE (MetfoDRAFT_1035, H1KZ15)
  L-valine + 2-oxoglutarate = 3-methyl-2-oxobutanoate + L-glutamate [RHEA:24813]
  L-leucine + 2-oxoglutarate = 4-methyl-2-oxopentanoate + L-glutamate [RHEA:18321]
  L-isoleucine + 2-oxoglutarate = (S)-3-methyl-2-oxopentanoate + L-glutamate [RHEA:24801]
